Bacteriochlorophyll biosynthesis (light-independent) in Prosthecochloris marina

Class: Porphyrin-containing compound metabolism. Proteins placed by automatic annotation (unreviewed entries).

Member: ferredoxin:protochlorophyllide reductase (ATP-dependent) (EC 1.3.7.7). Genes: bchN (CR164_03320, A0A317T7U7), bchB (CR164_03315, A0A317T7Z7), bchL (CR164_03310, A0A317TAS1)
  chlorophyllide a + oxidized 2[4Fe-4S]-[ferredoxin] + 2 ADP + 2 phosphate = protochlorophyllide a + reduced 2[4Fe-4S]-[ferredoxin] + 2 ATP + 2 H2O [RHEA:28202]
